YL32 (AGStecher/OMM12-Resource): even iso-branched-chain fatty acid biosynthesis
Organism: Enterocloster clostridioformis
66 reactions and 11 genes.

1. L-Leucine:2-oxoglutarate aminotransferase (rxn00806_c0), EC 2.6.1.42
   2-Oxoglutarate + L-Leucine <-> L-Glutamate + 4MOP  (cytosol)
   Genes: QQR04067_1
   KEGG R01090; MetaNetX MNXR96229

2. L-Valine:2-oxoglutarate aminotransferase (rxn00903_c0), EC 2.6.1.42
   2-Oxoglutarate + L-Valine <-> L-Glutamate + 3-Methyl-2-oxobutanoate  (cytosol)
   Genes: QQR04067_1
   KEGG R01214; MetaNetX MNXR96230

3. L-Isoleucine:2-oxoglutarate aminotransferase (rxn01575_c0), EC 2.6.1.42
   2-Oxoglutarate + L-Isoleucine <-> L-Glutamate + 3MOP  (cytosol)
   Genes: QQR04067_1
   KEGG R02199; MetaNetX MNXR96228

4. (S)-3-methyl-2-oxopentanoate:NAD+ 2-oxidoreductase (CoA-methylbutanoylating) (rxn02269_c0), EC 1.2.1.25
   NAD + CoA + 3MOP -> CO2 + NADH + 2-Methylbutyryl-CoA  (cytosol)
   Genes: QQR02908_1 or QQR03631_1
   MetaNetX MNXR102174

5. 3-methyl-2-oxobutanoate:NAD+ oxidoreductase (CoA-mehtylpropanoylating) (rxn00899_c0), EC 1.2.1.25
   NAD + CoA + 3-Methyl-2-oxobutanoate -> CO2 + NADH + Isobutyryl-CoA  (cytosol)
   Genes: QQR02908_1 or QQR03631_1
   KEGG R01210; MetaNetX MNXR102173

6. 4-methyl-2-oxopentanoate:NAD+ oxidoreductase (CoA-mehtylpropanoylating) (rxn01207_c0), EC 1.2.1.25
   NAD + CoA + 4MOP -> CO2 + NADH + Isovaleryl-CoA  (cytosol)
   Genes: QQR02908_1 or QQR03631_1
   KEGG R01651; MetaNetX MNXR102172

7. Dodecanoyl-[acyl-carrier protein]:malonyl-CoA C-acyltransferase(decarboxylating, oxoacyl- and enoyl-reducing) (rxn05324_c0), EC 1.3.1.9
   H+ + NADH + (2E)-Dodecenoyl-[acp] -> NAD + Dodecanoyl-ACP  (cytosol)
   Genes: QQQ98171_1 or QQQ99480_1 or QQR01172_1
   KEGG R04724; MetaNetX MNXR109080

8. dodecanoyl-[acyl-carrier-protein]:malonyl-[acyl-carrier-protein] C-acyltransferase (decarboxylating) (rxn05345_c0), EC 2.3.1.179, 2.3.1.41
   H+ + Dodecanoyl-ACP + Malonyl-acyl-carrierprotein- -> CO2 + 3-oxotetradecanoyl-acp + ACP  (cytosol)
   Genes: QQQ98174_1 or QQQ99480_1 or QQR01172_1 or QQR04041_1
   KEGG R04726; MetaNetX MNXR109082

9. (3R)-3-Hydroxytetradecanoyl-[acyl-carrier-protein]:NADP+ oxidoreductase (rxn05342_c0), EC 1.1.1.100
   NADP + HMA <-> H+ + NADPH + 3-oxotetradecanoyl-acp  (cytosol)
   Genes: QQQ98173_1 or QQQ99480_1 or QQR01172_1
   KEGG R04566; MetaNetX MNXR94944

10. Dodecanoyl-[acyl-carrier-protein] hydrolase (rxn06556_c0), EC 3.1.2.21
   H2O + Dodecanoyl-ACP -> H+ + ACP + ddca  (cytosol)
   Genes: QQR00491_1
   KEGG R04014; MetaNetX MNXR108591

11. (3R)-3-Hydroxybutanoyl-[acyl-carrier-protein] hydro-lyase (rxn05329_c0), EC 4.2.1.59, 4.2.1.58, 4.2.1.60, 4.2.1.61
   (R)-3-Hydroxybutanoyl-[acyl-carrier protein] -> H2O + But-2-enoyl-[acyl-carrier protein]  (cytosol)
   Genes: QQQ98176_1
   KEGG R04428; MetaNetX MNXR94886

12. Butyryl-[acyl-carrier protein]:malonyl-CoA C-acyltransferase(decarboxylating, oxoacyl- and enoyl-reducing) (rxn05322_c0), EC 1.3.1.9
   H+ + NADH + But-2-enoyl-[acyl-carrier protein] -> NAD + Butyryl-ACP  (cytosol)
   Genes: QQQ98171_1 or QQQ99480_1 or QQR01172_1
   KEGG R04429; MetaNetX MNXR108883

13. butyryl-[acyl-carrier protein]:malonyl-[acyl-carrier-protein] C-acyltransferase (decarboxylating) (rxn05346_c0), EC 2.3.1.179, 2.3.1.41
   H+ + Butyryl-ACP + Malonyl-acyl-carrierprotein- -> CO2 + 3-Oxohexanoyl-[acp] + ACP  (cytosol)
   Genes: QQQ98174_1 or QQQ99480_1 or QQR01172_1 or QQR04041_1
   KEGG R04952; MetaNetX MNXR109245

14. (3R)-3-Hydroxyhexanoyl-[acyl-carrier-protein]:NADP+ oxidoreductase (rxn05337_c0), EC 1.1.1.100
   NADP + D-3-Hydroxyhexanoyl-[acp] <-> H+ + NADPH + 3-Oxohexanoyl-[acp]  (cytosol)
   Genes: QQQ98173_1 or QQQ99480_1 or QQR01172_1
   KEGG R04953; MetaNetX MNXR94952

15. 3-hydroxyacyl-[acyl-carrier-protein] dehydratase (n-C4:0) (rxn07981_c0), EC 4.2.1.59, 4.2.1.58, 4.2.1.60, 4.2.1.61
   (R)-3-Hydroxyacyl-[acyl-carrier protein] <-> H2O + But-2-enoyl-[acyl-carrier protein]  (cytosol)
   Genes: QQQ98176_1

16. (3R)-3-Hydroxybutanoyl-[acyl-carrier-protein] hydro-lyase (rxn05330_c0), EC 2.3.1.86
   D-3-Hydroxyhexanoyl-[acp] <-> H2O + (2E)-Hexenoyl-[acp]  (cytosol)
   Genes: QQQ98176_1 or QQQ99480_1 or QQR01172_1
   KEGG R04954; MetaNetX MNXR94887

17. Hexanoyl-[acyl-carrier protein]:malonyl-CoA C-acyltransferase(decarboxylating, oxoacyl- and enoyl-reducing) (rxn05326_c0), EC 1.3.1.9
   H+ + NADH + (2E)-Hexenoyl-[acp] -> NAD + Hexanoyl-ACP  (cytosol)
   Genes: QQQ98171_1 or QQQ99480_1 or QQR01172_1
   KEGG R04955; MetaNetX MNXR109246

18. hexanoyl-[acyl-carrier protein]:malonyl-[acyl-carrier-protein] C-acyltransferase (decarboxylating) (rxn05350_c0), EC 2.3.1.179, 2.3.1.41
   H+ + Hexanoyl-ACP + Malonyl-acyl-carrierprotein- -> CO2 + 3-oxooctanoyl-acp + ACP  (cytosol)
   Genes: QQQ98174_1 or QQQ99480_1 or QQR01172_1 or QQR04041_1
   KEGG R04957; MetaNetX MNXR109248

19. (3R)-3-Hydroxyoctanoyl-[acyl-carrier-protein]:NADP+ oxidoreductase (rxn05341_c0), EC 1.1.1.100
   NADP + (R)-3-Hydroxyoctanoyl-[acyl-carrier protein] <-> H+ + NADPH + 3-oxooctanoyl-acp  (cytosol)
   Genes: QQQ98173_1 or QQQ99480_1 or QQR01172_1
   KEGG R04536; MetaNetX MNXR94953

20. Hexanoyl-[acyl-carrier protein]:oxoacyl- and enoyl-reducing and thioester-hydrolysing) (rxn05357_c0), EC 1.3.1.10, 1.3.1.104, 1.3.1.39
   H+ + NADPH + (2E)-Hexenoyl-[acp] -> NADP + Hexanoyl-ACP  (cytosol)
   Genes: QQQ98171_1 or QQQ99480_1 or QQR01172_1
   KEGG R04956; MetaNetX MNXR109247

21. (3R)-3-Hydroxypalmitoyl-[acyl-carrier-protein] hydro-lyase (rxn05332_c0), EC 2.3.1.86
   R-3-hydroxypalmitoyl-acyl-carrierprotein- <-> H2O + (2E)-Hexadecenoyl-[acp]  (cytosol)
   Genes: QQQ98176_1 or QQQ99480_1 or QQR01172_1
   KEGG R04544; MetaNetX MNXR94881

22. Hexadecanoyl-[acyl-carrier protein]:malonyl-CoA C-acyltransferase(decarboxylating, oxoacyl- and enoyl-reducing) (rxn05328_c0), EC 1.3.1.9
   H+ + NADH + (2E)-Hexadecenoyl-[acp] -> NAD + hexadecanoyl-acp  (cytosol)
   Genes: QQQ98171_1 or QQQ99480_1 or QQR01172_1
   KEGG R04969; MetaNetX MNXR109258

23. Hexadecanoyl-[acyl-carrier protein:malonyl-CoA C-acyltransferase(decarboxylating, oxoacyl- and enoyl-reducing and thioester-hydrolysing) (rxn05354_c0), EC 2.3.1.86, 2.3.1.85
   H+ + NADPH + (2E)-Hexadecenoyl-[acp] -> NADP + hexadecanoyl-acp  (cytosol)
   Genes: QQQ99480_1 or QQR01172_1
   KEGG R04970; MetaNetX MNXR109259

24. trans hexadecenoyl-[acp] reductase (rxn08392_c0), EC 1.3.1.9
   H+ + NADH + (2E)-Hexadecenoyl-[acp] -> NAD + Palmitoyl-ACP  (cytosol)
   Genes: QQQ98171_1

25. trans hexadecenoyl-[acp] reductase (NADPH, B-specific) (rxn08393_c0), EC 1.3.1.10, 1.3.1.104, 1.3.1.39
   H+ + NADPH + (2E)-Hexadecenoyl-[acp] <-> NADP + Palmitoyl-ACP  (cytosol)
   Genes: QQQ98171_1

26. (3R)-3-Hydroxybutanoyl-[acyl-carrier-protein] hydro-lyase (rxn05334_c0), EC 2.3.1.86
   (R)-3-Hydroxyoctanoyl-[acyl-carrier protein] -> H2O + (2E)-Octenoyl-[acp]  (cytosol)
   Genes: QQQ98176_1 or QQQ99480_1 or QQR01172_1
   KEGG R04537; MetaNetX MNXR94888

27. Octanoyl-[acyl-carrier protein]:malonyl-CoA C-acyltransferase(decarboxylating, oxoacyl- and enoyl-reducing) (rxn05325_c0), EC 1.3.1.9
   H+ + NADH + (2E)-Octenoyl-[acp] -> NAD + Octanoyl-ACP  (cytosol)
   Genes: QQQ98171_1 or QQQ99480_1 or QQR01172_1
   KEGG R04958; MetaNetX MNXR109249

28. Octanoyl-[acyl-carrier protein]:malonyl-[acyl-carrier-protein] C-acyltransferase (decarboxylating) (rxn05343_c0), EC 2.3.1.179, 2.3.1.41
   H+ + Octanoyl-ACP + Malonyl-acyl-carrierprotein- -> CO2 + 3-oxodecanoyl-acp + ACP  (cytosol)
   Genes: QQQ98174_1 or QQQ99480_1 or QQR01172_1 or QQR04041_1
   KEGG R04960; MetaNetX MNXR109251

29. (3R)-3-Hydroxydecanoyl-[acyl-carrier-protein]:NADP+ oxidoreductase (rxn05338_c0), EC 1.1.1.100
   H+ + NADPH + 3-oxodecanoyl-acp -> NADP + (R)-3-Hydroxydecanoyl-[acyl-carrier protein]  (cytosol)
   Genes: QQQ98173_1 or QQQ99480_1 or QQR01172_1
   KEGG R04534; MetaNetX MNXR94941

30. (3R)-3-Hydroxybutanoyl-[acyl-carrier-protein] hydro-lyase (rxn05333_c0), EC 2.3.1.86
   (R)-3-Hydroxydecanoyl-[acyl-carrier protein] <-> H2O + (2E)-Decenoyl-[acp]  (cytosol)
   Genes: QQQ98176_1 or QQQ99480_1 or QQR01172_1
   KEGG R04535; MetaNetX MNXR94876

31. Decanoyl-[acyl-carrier protein]:malonyl-CoA C-acyltransferase(decarboxylating, oxoacyl- and enoyl-reducing) (rxn05327_c0), EC 1.3.1.9
   H+ + NADH + (2E)-Decenoyl-[acp] -> NAD + Decanoyl-ACP  (cytosol)
   Genes: QQQ98171_1 or QQQ99480_1 or QQR01172_1
   KEGG R04961; MetaNetX MNXR109252

32. Decanoyl-[acyl-carrier protein]:malonyl-[acyl-carrier-protein] C-acyltransferase (decarboxylating) (rxn05348_c0), EC 2.3.1.179, 2.3.1.41
   H+ + Decanoyl-ACP + Malonyl-acyl-carrierprotein- -> CO2 + 3-oxododecanoyl-acp + ACP  (cytosol)
   Genes: QQQ98174_1 or QQQ99480_1 or QQR01172_1 or QQR04041_1
   KEGG R04963; MetaNetX MNXR109254

33. (3R)-3-Hydroxydodecanoyl-[acyl-carrier-protein]:NADP+ oxidoreductase (rxn05340_c0), EC 1.1.1.100
   NADP + D-3-Hydroxydodecanoyl-[acp] <-> H+ + NADPH + 3-oxododecanoyl-acp  (cytosol)
   Genes: QQQ98173_1 or QQQ99480_1 or QQR01172_1
   KEGG R04964; MetaNetX MNXR94942

34. fatty-acyl-ACP hydrolase (rxn08433_c0), EC 3.1.2.14
   H2O + Decanoyl-ACP -> H+ + ACP + Decanoate  (cytosol)
   KEGG R08158; MetaNetX MNXR111735

35. Decanoyl-[acyl-carrier protein]:malonyl-CoA C-acyltransferase(decarboxylating, oxoacyl- and enoyl-reducing and thioester-hydrolysing) (rxn05356_c0), EC 2.3.1.86, 2.3.1.85
   H+ + NADPH + (2E)-Decenoyl-[acp] -> NADP + Decanoyl-ACP  (cytosol)
   Genes: QQQ99480_1 or QQR01172_1
   KEGG R04962; MetaNetX MNXR109253

36. fatty-acyl-ACP hydrolase (rxn08438_c0), EC 3.1.2.14
   H2O + Octanoyl-ACP -> H+ + ACP + octanoate  (cytosol)
   KEGG R08157; MetaNetX MNXR111734

37. Octanoyl-[acyl-carrier protein]:malonyl-CoA C-acyltransferase(decarboxylating, oxoacyl- and enoyl-reducing and thioester-hydrolysing) (rxn05352_c0), EC 1.3.1.10, 1.3.1.104, 1.3.1.39
   H+ + NADPH + (2E)-Octenoyl-[acp] -> NADP + Octanoyl-ACP  (cytosol)
   Genes: QQQ98171_1 or QQQ99480_1 or QQR01172_1
   KEGG R04959; MetaNetX MNXR109250

38. (3R)-3-Hydroxypalmitoyl-[acyl-carrier-protein] hydro-lyase (rxn05335_c0), EC 2.3.1.86
   HMA <-> H2O + (2E)-Tetradecenoyl-[acp]  (cytosol)
   Genes: QQQ98176_1 or QQQ99480_1 or QQR01172_1
   KEGG R04568; MetaNetX MNXR94879

39. Tetradecanoyl-[acyl-carrier protein]:malonyl-CoA C-acyltransferase(decarboxylating, oxoacyl- and enoyl-reducing) (rxn05323_c0), EC 1.3.1.9
   H+ + NADH + (2E)-Tetradecenoyl-[acp] -> NAD + Myristoyl-ACP  (cytosol)
   Genes: QQQ98171_1 or QQQ99480_1 or QQR01172_1
   KEGG R04966; MetaNetX MNXR109255

40. Tetradecanoyl-[acyl-carrier protein]:malonyl-[acyl-carrier-protein] C-acyltransferase (decarboxylating) (rxn05344_c0), EC 2.3.1.179, 2.3.1.41
   H+ + Myristoyl-ACP + Malonyl-acyl-carrierprotein- -> CO2 + 3-oxohexadecanoyl-acp + ACP  (cytosol)
   Genes: QQQ98174_1 or QQQ99480_1 or QQR01172_1 or QQR04041_1
   KEGG R04968; MetaNetX MNXR109257

41. (3R)-3-Hydroxypalmitoyl-[acyl-carrier-protein]:NADP+ oxidoreductase (rxn05336_c0), EC 1.1.1.100
   NADP + R-3-hydroxypalmitoyl-acyl-carrierprotein- <-> H+ + NADPH + 3-oxohexadecanoyl-acp  (cytosol)
   Genes: QQQ98173_1 or QQQ99480_1 or QQR01172_1
   KEGG R04543; MetaNetX MNXR94946

42. fatty-acyl-ACP hydrolase (rxn08434_c0), EC 3.1.2.14
   H2O + Myristoyl-ACP -> H+ + ACP + Myristic acid  (cytosol)
   KEGG R08159; MetaNetX MNXR111736

43. Tetradecanoyl-[acyl-carrier protein]:malonyl-CoA C-acyltransferase(decarboxylating, oxoacyl- and enoyl-reducing and thioester-hydrolysing) (rxn05351_c0), EC 2.3.1.86, 2.3.1.85
   H+ + NADPH + (2E)-Tetradecenoyl-[acp] -> NADP + Myristoyl-ACP  (cytosol)
   Genes: QQQ99480_1 or QQR01172_1
   KEGG R04967; MetaNetX MNXR109256

44. (3R)-3-Hydroxybutanoyl-[acyl-carrier protein]:NADP+ oxidoreductase (rxn05339_c0), EC 1.1.1.100
   NADP + (R)-3-Hydroxybutanoyl-[acyl-carrier protein] <-> H+ + NADPH + Acetoacetyl-ACP  (cytosol)
   Genes: QQQ98173_1 or QQQ99480_1 or QQR01172_1
   KEGG R04533; MetaNetX MNXR94951

45. Acyl-[acyl-carrier-protein]:malonyl-[acyl-carrier-protein] C-acyltransferase (decarboxylating) (rxn05347_c0), EC 2.3.1.179, 2.3.1.41
   H+ + Malonyl-acyl-carrierprotein- + Acetyl-ACP -> CO2 + Acetoacetyl-ACP + ACP  (cytosol)
   Genes: QQQ98174_1 or QQQ99480_1 or QQR01172_1 or QQR04041_1
   KEGG R04355; MetaNetX MNXR100912

46. Dodecanoyl-[acyl-carrier protein]: malonyl-CoA C-acyltransferase(decarboxylating, oxoacyl- and enoyl-reducing and thioester-hydrolysing) (rxn05355_c0), EC 1.3.1.10, 1.3.1.104, 1.3.1.39
   H+ + NADPH + (2E)-Dodecenoyl-[acp] -> NADP + Dodecanoyl-ACP  (cytosol)
   Genes: QQQ98171_1 or QQQ99480_1 or QQR01172_1
   KEGG R04725; MetaNetX MNXR109081

47. acyl-[acyl-carrier-protein]:NAD+ oxidoreductase (rxn05994_c0), EC 1.3.1.9
   H+ + NADH + trans-2,3-Dehydroacyl-[acyl-carrier protein] -> NAD + Acyl-[acyl-carrier protein]  (cytosol)
   Genes: QQQ98171_1
   KEGG R01403; MetaNetX MNXR106970

48. Acyl-[acyl-carrier protein]:NADP+ oxidoreductase (A-specific) (rxn05995_c0), EC 1.3.1.10, 1.3.1.104, 1.3.1.39
   H+ + NADPH + trans-2,3-Dehydroacyl-[acyl-carrier protein] -> NADP + Acyl-[acyl-carrier protein]  (cytosol)
   Genes: QQQ98171_1
   KEGG R01404; MetaNetX MNXR106971

49. (3R)-3-Hydroxypalmitoyl-[acyl-carrier protein] hydro-lyase (rxn06698_c0), EC 4.2.1.59, 4.2.1.58, 4.2.1.60, 4.2.1.61
   R-3-hydroxypalmitoyl-acyl-carrierprotein- <-> H2O + 2-Hexadecenoyl-[acyl-carrier protein]  (cytosol)
   Genes: QQQ98176_1

50. rxn07579 (rxn07579_c0), EC 1.3.1.9
   H+ + NADH + (2E)-Octadecenoyl-[acp] -> NAD + Stearoyl-[acyl-carrier protein]  (cytosol)
   Genes: QQQ98171_1
   KEGG R07765; MetaNetX MNXR111353

51. RXN-9548 (rxn34724_c0), EC 3.1.2.14
   H2O + Stearoyl-[acyl-carrier protein] -> H+ + ACP + ocdca  (cytosol)

52. 3-oxoacyl-[acyl-carrier-protein] reductase (n-C12:1) (rxn07987_c0), EC 1.1.1.100
   H+ + NADPH + 3-oxo-cis-dodec-5-enoyl-[acyl-carrier protein] <-> NADP + (R)-3-hydroxy-cis-dodec-5-enoyl-[acyl-carrier protein]  (cytosol)
   Genes: QQQ98173_1

53. 3-hydroxyacyl-[acyl-carrier-protein] dehydratase (n-C12:1) (rxn07976_c0), EC 4.2.1.59, 4.2.1.58, 4.2.1.60, 4.2.1.61
   (R)-3-hydroxy-cis-dodec-5-enoyl-[acyl-carrier protein] -> H2O + trans-3-cis-5-dodecenoyl-[acyl-carrier protein]  (cytosol)
   Genes: QQQ98176_1

54. enoyl-[acyl-carrier-protein] reductase (NADH) (n-C12:1) (rxn08386_c0), EC 1.3.1.9
   H+ + NADH + trans-3-cis-5-dodecenoyl-[acyl-carrier protein] <-> NAD + cis-dodec-5-enoyl-[acyl-carrier protein]  (cytosol)
   Genes: QQQ98171_1

55. 3-oxoacyl-[acyl-carrier-protein] reductase (n-C14:1) (rxn07989_c0), EC 1.1.1.100
   H+ + NADPH + 3-oxo-cis-myristol-7-eoyl-[acyl-carrier protein] <-> NADP + (R)-3-hydroxy-cis-myristol-7-eoyl-[acyl-carrier protein]  (cytosol)
   Genes: QQQ98173_1

56. 3-hydroxyacyl-[acyl-carrier-protein] dehydratase (n-C14:1) (rxn07977_c0), EC 4.2.1.59, 4.2.1.58, 4.2.1.60, 4.2.1.61
   (R)-3-hydroxy-cis-myristol-7-eoyl-[acyl-carrier protein] -> H2O + trans-3-cis-7-myristoleoyl-[acyl-carrier protein]  (cytosol)
   Genes: QQQ98176_1

57. enoyl-[acyl-carrier-protein] reductase (NADH) (n-C14:1) (rxn08390_c0), EC 1.3.1.9
   H+ + NADH + trans-3-cis-7-myristoleoyl-[acyl-carrier protein] <-> NAD + Tetradecenoyl-ACP  (cytosol)
   Genes: QQQ98171_1

58. 3-oxoacyl-[acyl-carrier-protein] reductase (n-C16:1) (rxn07991_c0), EC 1.1.1.100
   H+ + NADPH + 3-oxo-cis-palm-9-eoyl-[acyl-carrier protein] <-> NADP + (R)-3-hydroxy-cis-palm-9-eoyl-[acyl-carrier protein]  (cytosol)
   Genes: QQQ98173_1

59. 3-hydroxyacyl-[acyl-carrier-protein] dehydratase (n-C16:1) (rxn07978_c0), EC 4.2.1.59, 4.2.1.58, 4.2.1.60, 4.2.1.61
   (R)-3-hydroxy-cis-palm-9-eoyl-[acyl-carrier protein] -> H2O + trans-3-cis-9-palmitoleoyl-[acyl-carrier protein]  (cytosol)
   Genes: QQQ98176_1

60. enoyl-[acyl-carrier-protein] reductase (NADH) (n-C16:1) (rxn08394_c0), EC 1.3.1.9
   H+ + NADH + trans-3-cis-9-palmitoleoyl-[acyl-carrier protein] <-> NAD + Hexadecenoyl-ACP  (cytosol)
   Genes: QQQ98171_1

61. 3-oxoacyl-[acyl-carrier-protein] reductase (n-C18:0) (rxn07992_c0), EC 1.1.1.100
   H+ + NADPH + 3-Oxooctadecanoyl-[acyl-carrier protein] <-> NADP + R-3-Hydroxyoctadecanoyl-acyl-carrierprotein-  (cytosol)
   Genes: QQQ98173_1

62. 3-hydroxyacyl-[acyl-carrier-protein] dehydratase (n-C18:0) (rxn07979_c0), EC 4.2.1.59, 4.2.1.58, 4.2.1.60, 4.2.1.61
   R-3-Hydroxyoctadecanoyl-acyl-carrierprotein- -> H2O + trans-octadec-2-enoyl-[acyl-carrier protein]  (cytosol)
   Genes: QQQ98176_1
   KEGG R07764; MetaNetX MNXR94883

63. 3-oxoacyl-[acyl-carrier-protein] reductase (n-C18:1) (rxn07993_c0), EC 1.1.1.100
   H+ + NADPH + 3-oxo-cis-vacc-11-enoyl-[acyl-carrier protein] <-> NADP + (R)-3-hydroxy-cis-vacc-11-enoyl-[acyl-carrier protein]  (cytosol)
   Genes: QQQ98173_1

64. 3-hydroxyacyl-[acyl-carrier-protein] dehydratase (n-C18:1) (rxn07980_c0), EC 4.2.1.59, 4.2.1.58, 4.2.1.60, 4.2.1.61
   (R)-3-hydroxy-cis-vacc-11-enoyl-[acyl-carrier protein] -> H2O + trans-3-cis-11-vacceoyl-[acyl-carrier protein]  (cytosol)
   Genes: QQQ98176_1

65. enoyl-[acyl-carrier-protein] reductase (NADH) (n-C18:1) (rxn08398_c0), EC 1.3.1.9
   H+ + NADH + trans-3-cis-11-vacceoyl-[acyl-carrier protein] <-> NAD + Octadecenoyl-ACP  (cytosol)
   Genes: QQQ98171_1

66. fatty-acyl-ACP hydrolase (rxn09456_c0), EC 3.1.2.14
   H2O + Octadecanoyl-ACP -> H+ + ACP + ocdca  (cytosol)

Genes: QQR04067_1, QQR02908_1, QQR03631_1, QQQ98171_1, QQQ99480_1, QQR01172_1, QQQ98176_1, QQQ98173_1, QQQ98174_1, QQR04041_1, QQR00491_1